Organism: Asparagus officinalis
Source: MapMan bin assignment (PLAZA 5.0)

Ubiquitin protein ligase (1):
evm.TU.AsparagusV1_07.1471.V1.1

Protein factor (3):
evm.TU.AsparagusV1_03.1318.V1.1 evm.TU.AsparagusV1_06.391.V1.1 evm.TU.AsparagusV1_08.2682.V1.1

Regulatory protein factor (2):
evm.TU.AsparagusV1_02.765.V1.1, evm.TU.AsparagusV1_04.752.V1.1

Protein factor (3):
evm.TU.AsparagusV1_03.3198.V1.1, evm.TU.AsparagusV1_06.873.V1.1, evm.TU.AsparagusV1_05.827.V1.1

MapMan bin: External stimuli response > gravity > sensing and signalling
Identifier: 26.3.1
Parent bin: External stimuli response > gravity
Child terms with annotated genes: External stimuli response > gravity > sensing and signalling > ubiquitin protein ligase (SGR9) (1); External stimuli response > gravity > sensing and signalling > signalling protein factor (LAZY) (3); External stimuli response > gravity > sensing and signalling > regulatory protein factor (RLD) (2); External stimuli response > gravity > sensing and signalling > signalling protein factor (ARG1) (3)
